Type IV secretion system in Paludibaculum fermentans P105

Genome GCF_015277775.1 (Acidobacteriota); 1 of 18 orthologous groups present.

- TraF, Type IV secretion/DNA transfer system protease TraF (COG4959): IRI77_RS31365 (WP_228486418.1, 277 aa)
Not found in this genome: VirB1 (COG6031), VirB2 (COG3838), VirB3 (COG3702), VirB4 (COG3451), VirB5 (COG6032), VirB6 (COG3704), VirB7 (COG6033), VirB8 (COG3736), VirB9 (COG3504), VirB10 (COG2948), VirB11 (COG0630), VirD2 (COG3843), VirD4 (COG3505), VirJ (COG3946), TrbD (COG5268), TrbF (COG3701), TrbL (COG3846)
